# Protein biosynthesis > ribosome biogenesis > small ribosomal subunit (SSU) > SSU processome > pre-40S ribosomal subunit nuclear assembly > UtpB module > assembly factor (UTP6)

Organism: Miscanthus sinensis
Source: MapMan bin assignment (PLAZA 5.0)

Genes assigned to this bin (2):
- Misin03G032600
- Misin04G008200

Identifier: 17.1.3.2.1.3.6
Parent bin: Protein biosynthesis > ribosome biogenesis > small ribosomal subunit (SSU) > SSU processome > pre-40S ribosomal subunit nuclear assembly > UtpB module
